Pathway: Glycerophospholipid metabolism - Paenibacillus albicereus
KEGG pathway palr00564
Organism: Paenibacillus albicereus (Prokaryotes > Bacteria > Bacilli > Paenibacillus)
Genes are placed on KEGG's reference pathway by orthology. The organism may not use every step.
Class: Metabolism > Lipid metabolism

Phosphatidylethanolamine (PE) biosynthesis, PA => PS => PE (module M00093, partly present):
(1) Phosphatidate => CDP-diacylglycerol. CTP + Phosphatidate <=> Diphosphate + CDP-diacylglycerol (R01799, EC 2.7.7.41). Catalysed by phosphatidate cytidylyltransferase: HGI30_12240.
(2) CDP-diacylglycerol => Phosphatidylserine. Reaction R01800. No gene is listed for this step.
(3) Phosphatidylserine => Phosphatidylethanolamine. Phosphatidylserine <=> Phosphatidylethanolamine + CO2 (R02055, EC 4.1.1.65). Catalysed by phosphatidylserine decarboxylase: psd (HGI30_07385).

Further reactions:
- 1,2-Diacyl-sn-glycerol => Phosphatidate. ATP + 1,2-Diacyl-sn-glycerol <=> ADP + Phosphatidate (R02240, EC 2.7.1.107). Catalysed by diacylglycerol kinase (ATP): HGI30_19755.
- sn-Glycero-3-phosphocholine => sn-Glycerol 3-phosphate + Choline. sn-Glycero-3-phosphocholine + H2O <=> Choline + sn-Glycerol 3-phosphate (R01030, EC 3.1.4.46). Catalysed by glycerophosphoryl diester phosphodiesterase: HGI30_05625, HGI30_07845, HGI30_08430, HGI30_18400, HGI30_19990.
- sn-Glycerol 3-phosphate <=> Glycerone phosphate. sn-Glycerol 3-phosphate + NAD+ <=> Glycerone phosphate + NADH + H+ (R00842, EC 1.1.1.94). Catalysed by glycerol-3-phosphate dehydrogenase (NAD(P)+): HGI30_10025.
- 1-Acyl-sn-glycerol 3-phosphate => Phosphatidate. Phosphatidate + CoA <=> 1-Acyl-sn-glycerol 3-phosphate + Acyl-CoA (R02241, EC 2.3.1.51). Catalysed by 1-acyl-sn-glycerol-3-phosphate acyltransferase: HGI30_09990.
- sn-Glycerol 1-phosphate => Heptaprenylglyceryl phosphate. sn-Glycerol 1-phosphate + all-trans-Heptaprenyl diphosphate <=> Heptaprenylglyceryl phosphate + Diphosphate (R12699, EC 2.5.1.-). Catalysed by heptaprenylglyceryl phosphate synthase: HGI30_02790.
- Heptaprenylglycerol => Diacetylheptaprenylglycerol. Heptaprenylglycerol + 2 Acetyl-CoA <=> Diacetylheptaprenylglycerol + 2 CoA (R12701, EC 2.3.1.-). Catalysed by heptaprenylglycerol acetyltransferase: HGI30_01360.
- sn-Glycerol 3-phosphate <=> Glycerone phosphate. sn-Glycerol 3-phosphate + NADP+ <=> Glycerone phosphate + NADPH + H+ (R00844, EC 1.1.1.94). Catalysed by glycerol-3-phosphate dehydrogenase (NAD(P)+): HGI30_10025.
- sn-Glycerol 3-phosphate <=> Glycerone phosphate. sn-Glycerol 3-phosphate + FAD <=> Glycerone phosphate + FADH2 (R00848, EC 1.1.5.3). Catalysed by glycerol-3-phosphate dehydrogenase: HGI30_05335.
- sn-Glycerol 3-phosphate => 1-Acyl-sn-glycerol 3-phosphate. Acyl phosphate + sn-Glycerol 3-phosphate <=> 1-Acyl-sn-glycerol 3-phosphate + Orthophosphate (R12241, EC 2.3.1.275). Catalysed by acyl phosphate:glycerol-3-phosphate acyltransferase: plsY (HGI30_10020).
- sn-Glycero-3-phosphoethanolamine => Ethanolamine + sn-Glycerol 3-phosphate. sn-Glycero-3-phosphoethanolamine + H2O <=> Ethanolamine + sn-Glycerol 3-phosphate (R01470, EC 3.1.4.46). Catalysed by glycerophosphoryl diester phosphodiesterase: HGI30_05625, HGI30_07845, HGI30_08430, HGI30_18400, HGI30_19990.
- CDP-diacylglycerol => Phosphatidylglycerophosphate. CDP-diacylglycerol + sn-Glycerol 3-phosphate <=> CMP + Phosphatidylglycerophosphate (R01801, EC 2.7.8.5). Catalysed by CDP-diacylglycerol---glycerol-3-phosphate 3-phosphatidyltransferase: pgsA (HGI30_12065).
- Phosphatidylglycerol => Cardiolipin. 2 Phosphatidylglycerol <=> Cardiolipin + Glycerol (R07390, EC 2.7.8.-). Catalysed by cardiolipin synthase A/B: cls (HGI30_05955), cls (HGI30_21745).
